A KEGG organism pathway
Organism: Rhodovastum atsumiense (Prokaryotes > Bacteria > Alphaproteobacteria > Rhodovastum)
The steps and any description are KEGG's general ones. This genome's genes are matched to them by orthology.

[Reaction sequence 1 (genes listed for only part of it)]
1) Chorismate <=> 4-Hydroxybenzoate. Reaction R01302. No gene is listed for this step.
2) 4-Hydroxybenzoate + all-trans-Polyprenyl diphosphate => 4-Hydroxy-3-polyprenylbenzoate. all-trans-Polyprenyl diphosphate + 4-Hydroxybenzoate <=> 4-Hydroxy-3-polyprenylbenzoate + Diphosphate (R05000, EC 2.5.1.39). Catalysed by 4-hydroxybenzoate polyprenyltransferase: ubiA (RHOA_1646).
3) 4-Hydroxy-3-polyprenylbenzoate => 2-Polyprenylphenol. Reaction R04985. No gene is listed for this step.
4) 2-Polyprenylphenol => 2-Polyprenyl-6-hydroxyphenol. Reaction R08768. No gene is listed for this step.
5) 2-Polyprenyl-6-hydroxyphenol => 2-Polyprenyl-6-methoxyphenol. 2-Polyprenyl-6-hydroxyphenol + S-Adenosyl-L-methionine <=> 2-Polyprenyl-6-methoxyphenol + S-Adenosyl-L-homocysteine (R08769, EC 2.1.1.222). Catalysed by 2-polyprenyl-6-hydroxyphenyl methylase / 3-demethylubiquinone-9 3-methyltransferase: ubiG (RHOA_4901).
6) 2-Polyprenyl-6-methoxyphenol => 2-Methoxy-6-all-trans-polyprenyl-1,4-benzoquinol. 2-Polyprenyl-6-methoxyphenol + Oxygen <=> 2-Methoxy-6-all-trans-polyprenyl-1,4-benzoquinol + H2O (R12658, EC 1.14.13.-). Catalysed by 2-octaprenyl-6-methoxyphenol hydroxylase: ubiL (RHOA_2266).
7) 2-Methoxy-6-all-trans-polyprenyl-1,4-benzoquinol => 5-Methoxy-2-methyl-3-(all-trans-polyprenyl)benzene-1,4-diol. S-Adenosyl-L-methionine + 2-Methoxy-6-all-trans-polyprenyl-1,4-benzoquinol <=> S-Adenosyl-L-homocysteine + 5-Methoxy-2-methyl-3-(all-trans-polyprenyl)benzene-1,4-diol (R09737, EC 2.1.1.201). Catalysed by demethylmenaquinone methyltransferase / 2-methoxy-6-polyprenyl-1,4-benzoquinol methylase: ubiE (RHOA_1905).
8) 5-Methoxy-2-methyl-3-(all-trans-polyprenyl)benzene-1,4-diol => 3-Demethylubiquinol. 5-Methoxy-2-methyl-3-(all-trans-polyprenyl)benzene-1,4-diol + Reduced acceptor + Oxygen <=> 3-Demethylubiquinol + Acceptor + H2O (R12067, EC 1.14.99.60). Catalysed by 3-demethoxyubiquinol 3-hydroxylase: coq (RHOA_5853).
9) 3-Demethylubiquinol => Ubiquinol. S-Adenosyl-L-methionine + 3-Demethylubiquinol <=> S-Adenosyl-L-homocysteine + Ubiquinol (R12657, EC 2.1.1.64). Catalysed by 2-polyprenyl-6-hydroxyphenyl methylase / 3-demethylubiquinone-9 3-methyltransferase: ubiG.

[Further reactions]
* Isochorismate => 2-Succinyl-5-enolpyruvyl-6-hydroxy-3-cyclohexene-1-carboxylate. Isochorismate + 2-Oxoglutarate <=> 2-Succinyl-5-enolpyruvyl-6-hydroxy-3-cyclohexene-1-carboxylate + CO2 (R08165, EC 2.2.1.9). Catalysed by 2-succinyl-5-enolpyruvyl-6-hydroxy-3-cyclohexene-1-carboxylate synthase: menD (RHOA_3140).
* Demethylmenaquinol => Menaquinol. Demethylmenaquinol + S-Adenosyl-L-methionine <=> Menaquinol + S-Adenosyl-L-homocysteine (R09736, EC 2.1.1.163). Catalysed by demethylmenaquinone methyltransferase / 2-methoxy-6-polyprenyl-1,4-benzoquinol methylase: ubiE.
* Phylloquinone => Phylloquinol. Phylloquinone + NADH + H+ <=> Phylloquinol + NAD+ (R03816, EC 1.6.5.2). Catalysed by NAD(P)H dehydrogenase (quinone): RHOA_3497, RHOA_5789; NAD(P)H dehydrogenase (quinone): RHOA_5592.
* Links 2-Polyprenyl-3-methyl-6-methoxy-1,4-benzoquinone and 2-Polyprenyl-3-methyl-5-hydroxy-6-methoxy-1,4-benzoquinone. 2-Polyprenyl-3-methyl-6-methoxy-1,4-benzoquinone + Reduced acceptor + Oxygen <=> 2-Polyprenyl-3-methyl-5-hydroxy-6-methoxy-1,4-benzoquinone + Acceptor + H2O (R08775, EC 1.14.13.-). Catalysed by 3-demethoxyubiquinol 3-hydroxylase: coq.
* Menaquinone => Menaquinol. Menaquinone + H+ + NADH <=> Menaquinol + NAD+ (R02964, EC 1.6.5.2). Catalysed by NAD(P)H dehydrogenase (quinone): RHOA_3497, RHOA_5789; NAD(P)H dehydrogenase (quinone): RHOA_5592.
* 2-Polyprenyl-6-methoxyphenol + Oxygen <=> 2-Polyprenyl-6-methoxy-1,4-benzoquinone + H2O (R08773, EC 1.14.13.-). Catalysed by 2-octaprenyl-6-methoxyphenol hydroxylase: ubiL.
* 2-Polyprenyl-6-methoxy-1,4-benzoquinone + S-Adenosyl-L-methionine <=> 2-Polyprenyl-3-methyl-6-methoxy-1,4-benzoquinone + S-Adenosyl-L-homocysteine (R08774). Catalysed by demethylmenaquinone methyltransferase / 2-methoxy-6-polyprenyl-1,4-benzoquinol methylase: ubiE.

This pathway is Ubiquinone and other terpenoid-quinone biosynthesis - Rhodovastum atsumiense.
KEGG pathway rap00130
Class: Metabolism > Metabolism of cofactors and vitamins
